Pathway: Ascorbate and aldarate metabolism - Nonlabens marinus
KEGG pathway nmf00053
Organism: Nonlabens marinus (Prokaryotes > Bacteria > Bacteroidota > Nonlabens)
Derived from the reference map by orthology, which does not show that the pathway is active here.
Only part of this genome's gene assignments is listed here.
Class: Metabolism > Carbohydrate metabolism

Reactions
  UDP-glucose => UDP-glucuronate. UDP-glucose + H2O + 2 NAD+ <=> UDP-glucuronate + 2 NADH + 2 H+ (R00286, EC 1.1.1.22). Catalysed by UDPglucose 6-dehydrogenase: NMS_2746.
  D-Glucuronate <=> L-Gulonate. L-Gulonate + NADP+ <=> D-Glucuronate + NADPH + H+ (R01481, EC 1.1.1.2). Catalysed by alcohol dehydrogenase (NADP+): NMS_1602.
  D-Glucuronolactone <=> D-Glucarate. D-Glucuronolactone + NAD+ + 2 H2O <=> D-Glucarate + NADH + H+ (R02957, EC 1.2.1.3). Catalysed by aldehyde dehydrogenase (NAD+): NMS_2446.
  2,5-Dioxopentanoate <=> 2-Oxoglutarate. 2,5-Dioxopentanoate + NADP+ + H2O <=> 2-Oxoglutarate + NADPH + H+ (R00264, EC 1.2.1.3). Catalysed by aldehyde dehydrogenase (NAD+): NMS_2446.
